Organism: Alca torda. Proteins placed by automatic annotation (unreviewed entries).

Sub-pathway: alpha-D-mannose 1-phosphate from D-fructose 6-phosphate
Step 1 of 2: mannose-6-phosphate isomerase (EC 5.3.1.8). Genes: Mpi (ALCTOR_R04089, A0A7K6ZA45)
  D-mannose 6-phosphate = D-fructose 6-phosphate [RHEA:12356]
Step 2 of 2: phosphomannomutase (EC 5.4.2.8). Genes: Pmm2 (ALCTOR_R06616, A0A7K6YAJ9), Pmm1 (ALCTOR_R03947, A0A7K6Z1L1)
  alpha-D-mannose 1-phosphate = D-mannose 6-phosphate [RHEA:11140]

Pathway: GDP-alpha-D-mannose biosynthesis (nucleotide-sugar biosynthesis) in Alca torda.
